SPINT4
Organism: Homo sapiens
Evidence: text mining, prediction, high-throughput screens or automatic expansion of pathway diagrams; not curated as such by hand
Identifier: Q6UDR6
Protein name: Kunitz-type protease inhibitor 4

Text-mined or predicted regulation:
Transcription factors without a cited paper, each regulates transcription of SPINT4: CEBPA, ESR1, HNF4A [PAZAR, DoRothEA confidence D]

Intercellular roles and location: ecm, secreted